Adenosylcobalamin biosynthesis in Ruoffia halotolerans

Class: Cofactor biosynthesis. Proteins placed by automatic annotation (unreviewed entries).

Sub-pathway: adenosylcobalamin from cob(II)yrinate a,c-diamide
Step 2 of 7: corrinoid adenosyltransferase (EC 2.5.1.17). Genes: HW423_00825 (A0A839A305)
  2 cob(II)yrinate a,c diamide + reduced [electron-transfer flavoprotein] + 2 ATP = 2 adenosylcob(III)yrinate a,c-diamide + 2 triphosphate + oxidized [electron-transfer flavoprotein] + 3 H(+) [RHEA:11528]
  2 cob(II)alamin + reduced [electron-transfer flavoprotein] + 2 ATP = 2 adenosylcob(III)alamin + 2 triphosphate + oxidized [electron-transfer flavoprotein] + 3 H(+) [RHEA:28671]
